# Non-homologous end-joining - Brachybacterium ginsengisoli
KEGG pathway bgg03450
Organism: Brachybacterium ginsengisoli (Prokaryotes > Bacteria > Actinomycetota > Brachybacterium)
Derived from the reference map by orthology, which does not show that the pathway is active here.
Class: Genetic Information Processing > Replication and repair

Genes:
  CFK41_09420: Ku protein [K10979]
  CFK41_09415: ATP-dependent DNA ligase [K01971; EC 6.5.1.1]
